Coenzyme metabolism > coenzyme A biosynthesis > phosphopantetheine adenylyl transferase
Carpinus fangiana, MapMan bin assignment (PLAZA 5.0)

Identifier: 7.4.5
Parent bin: Coenzyme metabolism > coenzyme A biosynthesis

Genes assigned to this bin (1):
- Cfa027114
